Organism: Haloferax denitrificans ATCC 35960. Proteins placed by automatic annotation (unreviewed entries).

Member: pyruvate, water dikinase (EC 2.7.9.2). Genes: C438_18740 (M0IXM6)
  pyruvate + ATP + H2O = phosphoenolpyruvate + AMP + phosphate + 2 H(+) [RHEA:11364]
Member: glucose-6-phosphate isomerase (EC 5.3.1.9). Genes: pgi (C438_01130, M0JK83)
  alpha-D-glucose 6-phosphate = beta-D-fructose 6-phosphate [RHEA:11816]
Member: triose-phosphate isomerase (EC 5.3.1.1). Genes: tpiA (C438_04577, M0JGP7)
  D-glyceraldehyde 3-phosphate = dihydroxyacetone phosphate [RHEA:18585]

Pathway: gluconeogenesis (carbohydrate biosynthesis) in Haloferax denitrificans ATCC 35960.
